2060066.9 (emmamglass/ProbioticsAndWomensHealth): Fructose and mannose metabolism
Organism: Chimaeribacter arupi
27 reactions and 66 genes.
The model file names no subsystems; reactions are grouped by the subsystem or pathway that their identifiers have in BiGG, VMH, KEGG or MetaCyc, so a group may be only a fragment of its pathway.
Identifiers like lzh:D1B17_12095 are KEGG genes, often of other species, which seem to stand in for this genome's matching genes.

1. Protein-N(pai)-phosphohistidine:sugar N(pai)-phosphotransferase (rxn15351_c), EC 2.7.1.69
   beta-D-Mannose + Protein N-pros-phosphohistidine <=> D-mannose-6-phosphate + Protein histidine  (cytosol)
   Genes: lzh:D1B17_12095 or bcl:ABC4072 or spe:Spro_4281 or cro:ROD_38611 or srr:SerAS9_2911 or cro:ROD_38601 or eame:GXP68_07970 or bag:Bcoa_0645 or ljo:LJ_0742 or sfw:WN53_04260 or marr:BKP56_05145 or lpq:AF91_15385 or bcl:ABC4073 or koe:A225_0026 or mthi:C7M52_01230 or spe:Spro_4280

2. D-Mannose 6-phosphate 1,6-phosphomutase (rxn32754_c), EC 5.4.2.8
   D-Mannose1-phosphate <=> D-mannose-6-phosphate  (cytosol)
   Genes: raq:Rahaq2_4322 or sof:NCTC11214_05328

3. D-mannose-6-phosphate aldose-ketose-isomerase (rxn32684_c), EC 5.3.1.8
   D-mannose-6-phosphate <=> 6-O-phosphonato-beta-D-fructofuranose  (cytosol)
   Genes: srl:SOD_c21000 or obt:OPIT5_14900 or pgz:C2E15_13105

4. D-allulose-6-phosphate 3-epimerase (rxn15899_c), EC 5.1.3.-
   Allulose 6-phosphate <=> 6-O-phosphonato-beta-D-fructofuranose  (cytosol)
   Genes: smac:SMDB11_3292

5. D-Mannitol-1-Phosphate:Nad+ 5-Oxidoreductase (rxn15354_c), EC 1.1.1.140
   NAD + D-mannitol-1-phosphate <=> NADH + H+ + 6-O-phosphonato-beta-D-fructofuranose  (cytosol)
   Genes: slq:M495_00200

6. ATP:D-fructose 6-phosphotransferase (rxn32658_c), EC 2.7.1.1, 2.7.1.4
   ATP + D-Fructose <=> ADP + H+ + 6-O-phosphonato-beta-D-fructofuranose  (cytosol)
   Genes: ege:EM595_p0531 or sers:SERRSCBI_04555 or gqu:AWC35_14485

7. Protein-N(pai)-phosphohistidine:sugar N(pai)-phosphotransferase (rxn06983_c), EC 2.7.1.69
   Sorbitol + Protein N-pros-phosphohistidine <=> D-mannitol-1-phosphate + Protein histidine  (cytosol)
   Genes: pcv:BCS7_10625 or pva:Pvag_pPag20074 or ebi:EbC_25930

8. D-sorbitol-6-phosphate:NAD 2-oxidoreductase (rxn15656_c), EC 1.1.1.140
   NAD + D-mannitol-1-phosphate <=> NADH + H+ + D-fructose-6-phosphate  (cytosol)
   Genes: smar:SM39_3178

9. Protein-N(pai)-phosphohistidine:sugar N(pai)-phosphotransferase (rxn06224_c), EC 2.7.1.69
   D-Mannitol + Protein N-pros-phosphohistidine <=> 1-O-phosphonato-D-mannitol + Protein histidine  (cytosol)
   Genes: sfw:WN53_08165 or dat:HRM2_08670 or hau:Haur_1527 or pao:Pat9b_5522

10. Protein-N(pai)-phosphohistidine:sugar N(pai)-phosphotransferase (rxn06348_c), EC 2.7.1.69
   D-Fructose + Protein N-pros-phosphohistidine <=> D-fructose-1-phosphate + Protein histidine  (cytosol)
   Genes: xyl:ET495_07520 or dca:Desca_2700 or ssa:SSA_0222 or cen:LH86_18650 or snw:BBN63_20250 or tit:Thit_0525 or sfg:AV650_20655 or esa:ESA_03303

11. D-Fructose 1-phosphate D-glyceraldehyde-3-phosphate-lyase (rxn38459_c), EC 4.1.2.13
   D-fructose-1-phosphate <=> D-Glyceraldehyde + Glycerone-phosphate  (cytosol)
   Genes: cmw:AFK63_02235 or sfg:AV650_24190

12. L-Fuculose-1-Phosphate Lactaldehyde-Lyase (rxn31851_c), EC 4.1.2.17
   L-Fuculose1-phosphate <=> Glycerone-phosphate + L-Lactaldehyde  (cytosol)
   Genes: ahy:AHML_07115

13. ATP:D-glyceraldehyde 3-phosphotransferase (rxn00780_c), EC 2.7.1.28
   ATP + D-Glyceraldehyde <=> ADP + H+ + Glyceraldehyde3-phosphate  (cytosol)
   Genes: bage:BADSM9389_05450

14. Fructose-1-Phosphate Kinase (rxn30019_c), EC 2.7.1.56
   ATP + D-fructose-1-phosphate <=> ADP + H+ + D-fructose-1,6-bisphosphate  (cytosol)
   Genes: lbq:CKQ53_15600

15. L-fucose:NAD+ 1-oxidoreductase (rxn14044_c), EC 1.1.1.122
   L-Fucose + NAD <=> L-Fucono-1,5-lactone + NADH + H+  (cytosol)
   Genes: serf:L085_01110 or kphy:AOZ06_35495 or sof:NCTC11214_00914 or bri:FDF13_08190

16. D-Mannitol:NAD+ 2-oxidoreductase (rxn00629_c), EC 1.1.1.11, 1.1.1.124, 1.1.1.138
   NAD + D-Mannitol <=> NADH + H+ + D-Fructose  (cytosol)
   Genes: psts:E05_23030

17. D-Glucitol:NAD+ 2-oxidoreductase (rxn00634_c), EC 1.1.1.124, 1.1.1.138, 1.1.1.14
   NAD + Sorbitol <=> NADH + H+ + D-Fructose  (cytosol)
   Genes: ace:Acel_0429 or lpil:LIP_2200 or gjf:M493_10525

18. beta-D-Fructan fructohydrolase (rxn15088_c), EC 3.2.1.80
   Levan + H2O <=> D-Fructose  (cytosol)
   Genes: marf:CJ739_2575

19. alpha-D-Glucose aldose-ketose-isomerase (rxn32387_c), EC 5.3.1.5
   ALPHA-D-GLUCOSE <=> D-Fructose  (cytosol)
   Genes: sry:M621_00290

20. ATP:D-allose 6-phosphotransferase (rxn02552_c), EC 2.7.1.55
   D-Allose + ATP <=> D-Allose 6-phosphate + ADP + H+  (cytosol)
   Genes: ssur:ATE40_016765

21. D-Allose-6-Phosphate Aldose-Ketose-Isomerase (rxn08113_c), EC 5.3.1.-
   D-Allose 6-phosphate <=> Allulose 6-phosphate  (cytosol)
   Genes: sde:Sde_0612 or pcay:FRD00_24375

22. L-Fucose Aldose-Ketose-Isomerase (rxn02263_c), EC 5.3.1.25, 5.3.1.3
   L-Fucose <=> L-Fuculose  (cytosol)
   Genes: eclz:LI64_05055

23. L-Fuconate hydro-lyase (rxn02617_c), EC 4.2.1.68
   L-Fuconate => 2-Dehydro-3-deoxy-L-fuconate + H2O  (cytosol)
   Genes: sof:NCTC11214_00916

24. alpha-D-mannosyl-3-phosphoglycerate phosphohydrolase (rxn04037_c), EC 3.1.3.70
   2-(alpha-D-Mannosyl)-3-phosphoglycerate + H2O => alpha-Mannosylglycerate + Phosphate  (cytosol)
   Genes: rah:Rahaq_2250

25. L-Rhamnose ketol-isomerase (rxn15338_c), EC 5.3.1.14
   alpha-L-Rhamnose <=> L-Rhamnulose  (cytosol)
   Genes: ses:SARI_03601

26. ATP:L-rhamnulose 1-phosphotransferase (rxn02161_c), EC 2.7.1.5
   L-Rhamnulose + ATP <=> L-Rhamnulose 1-phosphate + ADP + H+  (cytosol)
   Genes: lpv:HYN51_09140

27. Mannose-1-Phosphate Guanylyltransferase (rxn33633_c), EC 2.7.7.13
   GTP + D-Mannose1-phosphate => PPi + GDP-mannose  (cytosol)
   Genes: buf:D8682_23965

Genes: lzh:D1B17_12095, bcl:ABC4072, spe:Spro_4281, cro:ROD_38611, srr:SerAS9_2911, cro:ROD_38601, eame:GXP68_07970, bag:Bcoa_0645, ljo:LJ_0742, sfw:WN53_04260, marr:BKP56_05145, lpq:AF91_15385, bcl:ABC4073, koe:A225_0026, mthi:C7M52_01230, spe:Spro_4280, pcv:BCS7_10625, pva:Pvag_pPag20074, ebi:EbC_25930, serf:L085_01110, kphy:AOZ06_35495, sof:NCTC11214_00914, bri:FDF13_08190, cmw:AFK63_02235, sfg:AV650_24190, sfw:WN53_08165, dat:HRM2_08670, hau:Haur_1527, pao:Pat9b_5522, psts:E05_23030, smac:SMDB11_3292, ace:Acel_0429, lpil:LIP_2200, gjf:M493_10525, ssur:ATE40_016765, eclz:LI64_05055, slq:M495_00200, xyl:ET495_07520, dca:Desca_2700, ssa:SSA_0222, cen:LH86_18650, snw:BBN63_20250, tit:Thit_0525, sfg:AV650_20655, esa:ESA_03303, lbq:CKQ53_15600, smar:SM39_3178, marf:CJ739_2575, raq:Rahaq2_4322, sof:NCTC11214_05328, sof:NCTC11214_00916, ege:EM595_p0531, sers:SERRSCBI_04555, gqu:AWC35_14485, bage:BADSM9389_05450, lpv:HYN51_09140, srl:SOD_c21000, obt:OPIT5_14900, pgz:C2E15_13105, rah:Rahaq_2250, sde:Sde_0612, pcay:FRD00_24375, ses:SARI_03601, buf:D8682_23965, sry:M621_00290, ahy:AHML_07115